Pathway: Purine metabolism - Polaribacter sp. Q13
KEGG pathway polq00230
Organism: Polaribacter sp. Q13 (Prokaryotes > Bacteria > Bacteroidota > Polaribacter)
Projected from a reference pathway through KEGG orthologs, so not all of it need apply to this organism.
Class: Metabolism > Nucleotide metabolism

De novo purine biosynthesis, PRPP + glutamine => IMP (module M00048, complete in this genome)
Step 1: 5-Phospho-alpha-D-ribose 1-diphosphate + L-Glutamine => 5-Phosphoribosylamine. 5-Phosphoribosylamine + Diphosphate + L-Glutamate <=> L-Glutamine + 5-Phospho-alpha-D-ribose 1-diphosphate + H2O (R01072, EC 2.4.2.14). Catalysed by amidophosphoribosyltransferase: JOP69_15430.
Step 2: 5-Phosphoribosylamine => 5'-Phosphoribosylglycinamide. ATP + 5-Phosphoribosylamine + Glycine <=> ADP + Orthophosphate + 5'-Phosphoribosylglycinamide (R04144, EC 6.3.4.13). Catalysed by phosphoribosylamine---glycine ligase: purD (JOP69_13430).
Step 3: 5'-Phosphoribosylglycinamide => 5'-Phosphoribosyl-N-formylglycinamide. 10-Formyltetrahydrofolate + 5'-Phosphoribosylglycinamide <=> Tetrahydrofolate + 5'-Phosphoribosyl-N-formylglycinamide (R04325, EC 2.1.2.2). Catalysed by phosphoribosylglycinamide formyltransferase 1: JOP69_11945.
Step 4: 5'-Phosphoribosyl-N-formylglycinamide => 2-(Formamido)-N1-(5'-phosphoribosyl)acetamidine. ATP + 5'-Phosphoribosyl-N-formylglycinamide + L-Glutamine + H2O <=> ADP + Orthophosphate + 2-(Formamido)-N1-(5'-phosphoribosyl)acetamidine + L-Glutamate (R04463, EC 6.3.5.3). Catalysed by phosphoribosylformylglycinamidine synthase: purL (JOP69_17685).
Step 5: 2-(Formamido)-N1-(5'-phosphoribosyl)acetamidine => Aminoimidazole ribotide. ATP + 2-(Formamido)-N1-(5'-phosphoribosyl)acetamidine <=> ADP + Orthophosphate + Aminoimidazole ribotide (R04208, EC 6.3.3.1). Catalysed by phosphoribosylformylglycinamidine cyclo-ligase: JOP69_09075.
Step 6: Aminoimidazole ribotide => 5-Carboxyamino-1-(5-phospho-D-ribosyl)imidazole. ATP + Aminoimidazole ribotide + HCO3- <=> ADP + Orthophosphate + 5-Carboxyamino-1-(5-phospho-D-ribosyl)imidazole (R07404, EC 6.3.4.18). Catalysed by 5-(carboxyamino)imidazole ribonucleotide synthase: JOP69_10560.
Step 7: 5-Carboxyamino-1-(5-phospho-D-ribosyl)imidazole <=> 1-(5-Phospho-D-ribosyl)-5-amino-4-imidazolecarboxylate (R07405, EC 5.4.99.18). Catalysed by 5-(carboxyamino)imidazole ribonucleotide mutase: purE (JOP69_10565).
Step 8: 1-(5-Phospho-D-ribosyl)-5-amino-4-imidazolecarboxylate <=> 1-(5'-Phosphoribosyl)-5-amino-4-(N-succinocarboxamide)-imidazole. ATP + 1-(5-Phospho-D-ribosyl)-5-amino-4-imidazolecarboxylate + L-Aspartate <=> ADP + Orthophosphate + 1-(5'-Phosphoribosyl)-5-amino-4-(N-succinocarboxamide)-imidazole (R04591, EC 6.3.2.6). Catalysed by phosphoribosylaminoimidazole-succinocarboxamide synthase: JOP69_18395.
Step 9: 1-(5'-Phosphoribosyl)-5-amino-4-(N-succinocarboxamide)-imidazole <=> 1-(5'-Phosphoribosyl)-5-amino-4-imidazolecarboxamide. 1-(5'-Phosphoribosyl)-5-amino-4-(N-succinocarboxamide)-imidazole <=> Fumarate + 1-(5'-Phosphoribosyl)-5-amino-4-imidazolecarboxamide (R04559, EC 4.3.2.2). Catalysed by adenylosuccinate lyase: purB (JOP69_05390).
Step 10: 1-(5'-Phosphoribosyl)-5-amino-4-imidazolecarboxamide => 1-(5'-Phosphoribosyl)-5-formamido-4-imidazolecarboxamide. 10-Formyltetrahydrofolate + 1-(5'-Phosphoribosyl)-5-amino-4-imidazolecarboxamide <=> Tetrahydrofolate + 1-(5'-Phosphoribosyl)-5-formamido-4-imidazolecarboxamide (R04560, EC 2.1.2.3). Catalysed by phosphoribosylaminoimidazolecarboxamide formyltransferase / IMP cyclohydrolase: purH (JOP69_14470).
Step 11: 1-(5'-Phosphoribosyl)-5-formamido-4-imidazolecarboxamide <=> IMP. IMP + H2O <=> 1-(5'-Phosphoribosyl)-5-formamido-4-imidazolecarboxamide (R01127, EC 3.5.4.10). Catalysed by phosphoribosylaminoimidazolecarboxamide formyltransferase / IMP cyclohydrolase: purH.

Guanine ribonucleotide biosynthesis, IMP => GDP,GTP (module M00050, complete in this genome)
Step 1: IMP => Xanthosine 5'-phosphate. IMP + NAD+ + H2O <=> Xanthosine 5'-phosphate + NADH + H+ (R01130, EC 1.1.1.205). Catalysed by IMP dehydrogenase: guaB (JOP69_00910).
Step 2: Xanthosine 5'-phosphate => GMP. ATP + Xanthosine 5'-phosphate + Ammonia <=> AMP + Diphosphate + GMP (R01230, EC 6.3.5.2). Catalysed by GMP synthase (glutamine-hydrolysing): guaA (JOP69_08585). Alternatively: ATP + Xanthosine 5'-phosphate + L-Glutamine + H2O <=> AMP + Diphosphate + GMP + L-Glutamate (R01231, EC 6.3.5.2). Catalysed by GMP synthase (glutamine-hydrolysing): guaA.
Step 3: GMP <=> GDP. ATP + GMP <=> ADP + GDP (R00332, EC 2.7.4.8). Catalysed by guanylate kinase: gmk (JOP69_12860).
Step 4: GDP <=> GTP. ATP + GDP <=> ADP + GTP (R00330, EC 2.7.4.6). Catalysed by nucleoside-diphosphate kinase: JOP69_05270.

Adenine ribonucleotide biosynthesis, IMP => ADP,ATP (module M00049, complete in this genome)
Step 1: IMP => N6-(1,2-Dicarboxyethyl)-AMP. GTP + IMP + L-Aspartate <=> GDP + Orthophosphate + N6-(1,2-Dicarboxyethyl)-AMP (R01135, EC 6.3.4.4). Catalysed by adenylosuccinate synthase: JOP69_03920.
Step 2: N6-(1,2-Dicarboxyethyl)-AMP => AMP. N6-(1,2-Dicarboxyethyl)-AMP <=> Fumarate + AMP (R01083, EC 4.3.2.2). Catalysed by adenylosuccinate lyase: purB.
Step 3: AMP <=> ADP. ATP + AMP <=> 2 ADP (R00127, EC 2.7.4.3). Catalysed by adenylate kinase: JOP69_16285.
Step 4: ADP <=> ATP. ATP + NDP <=> ADP + Nucleoside triphosphate (R00331, EC 2.7.4.6). Catalysed by nucleoside-diphosphate kinase: JOP69_05270.

Deoxyribonucleotide biosynthesis, ADP/GDP/CDP/UDP => dATP/dGTP/dCTP/dUTP (module M00053, complete in this genome)
Step 1: ADP => dADP. dADP + Thioredoxin disulfide + H2O <=> Thioredoxin + ADP (R02017, EC 1.17.4.1). Catalysed by ribonucleoside-diphosphate reductase alpha chain: JOP69_09055, JOP69_11020; ribonucleoside-diphosphate reductase beta chain: JOP69_11025.
Step 2: dADP <=> dATP. ATP + dADP <=> ADP + dATP (R01137, EC 2.7.4.6). Catalysed by nucleoside-diphosphate kinase: JOP69_05270.
Step 3: New starting compound: GDP => dGDP. dGDP + Thioredoxin disulfide + H2O <=> GDP + Thioredoxin (R02019, EC 1.17.4.1). Catalysed by ribonucleoside-diphosphate reductase alpha chain: JOP69_09055, JOP69_11020; ribonucleoside-diphosphate reductase beta chain: JOP69_11025.
Step 4: dGDP <=> dGTP. ATP + dGDP <=> ADP + dGTP (R01857, EC 2.7.4.6). Catalysed by nucleoside-diphosphate kinase: JOP69_05270.
Step 5: New starting compound: CDP => dCDP. dCDP + Thioredoxin disulfide + H2O <=> Thioredoxin + CDP (R02024, EC 1.17.4.1). Catalysed by ribonucleoside-diphosphate reductase alpha chain: JOP69_09055, JOP69_11020; ribonucleoside-diphosphate reductase beta chain: JOP69_11025.
Step 6: dCDP => dCTP. ATP + dCDP <=> ADP + dCTP (R02326, EC 2.7.4.6). Catalysed by nucleoside-diphosphate kinase: JOP69_05270.
Step 7: New starting compound: UDP => dUDP. dUDP + Thioredoxin disulfide + H2O <=> Thioredoxin + UDP (R02018, EC 1.17.4.1). Catalysed by ribonucleoside-diphosphate reductase alpha chain: JOP69_09055, JOP69_11020; ribonucleoside-diphosphate reductase beta chain: JOP69_11025.
Step 8: dUDP => dUTP. ATP + dUDP <=> ADP + dUTP (R02331, EC 2.7.4.6). Catalysed by nucleoside-diphosphate kinase: JOP69_05270.

Guanine ribonucleotide degradation, GMP => Urate (module M00959, partly present)
Step 1: GMP => Guanosine. GMP + H2O <=> Guanosine + Orthophosphate (R01227, EC 3.1.3.5). Catalysed by 5'/3'-nucleotidase: surE (JOP69_09680).
Step 2: Guanosine <=> Guanine. Guanosine + Orthophosphate <=> Guanine + alpha-D-Ribose 1-phosphate (R02147, EC 2.4.2.1). Catalysed by purine-nucleoside phosphorylase: JOP69_08945; purine-nucleoside phosphorylase: deoD (JOP69_15115).
Step 3: Guanine => Xanthine. Guanine + H2O <=> Xanthine + Ammonia (R01676, EC 3.5.4.3). Catalysed by guanine deaminase: JOP69_05725.
Step 4: Xanthine => Urate. Reaction R02103 or R02107. No gene is listed for this step.

Further reactions
* IMP => Inosine. IMP + H2O <=> Inosine + Orthophosphate (R01126, EC 3.1.3.5). Catalysed by 5'/3'-nucleotidase: surE.
* AMP => Adenosine. AMP + H2O <=> Adenosine + Orthophosphate (R00183, EC 3.1.3.5). Catalysed by 5'/3'-nucleotidase: surE.
* Inosine <=> Hypoxanthine. Inosine + Orthophosphate <=> Hypoxanthine + alpha-D-Ribose 1-phosphate (R01863, EC 2.4.2.1). Catalysed by purine-nucleoside phosphorylase: JOP69_08945; purine-nucleoside phosphorylase: deoD.
* D-Ribose 5-phosphate => 5-Phospho-alpha-D-ribose 1-diphosphate. ATP + D-Ribose 5-phosphate <=> AMP + 5-Phospho-alpha-D-ribose 1-diphosphate (R01049, EC 2.7.6.1). Catalysed by ribose-phosphate pyrophosphokinase: JOP69_12820.
* Adenine => Hypoxanthine. Adenine + H2O <=> Hypoxanthine + Ammonia (R01244, EC 3.5.4.2). Catalysed by adenine deaminase: ade (JOP69_09655).
* Adenine <=> Deoxyadenosine. Deoxyadenosine + Orthophosphate <=> Adenine + 2-Deoxy-D-ribose 1-phosphate (R02557, EC 2.4.2.1). Catalysed by purine-nucleoside phosphorylase: JOP69_08945; purine-nucleoside phosphorylase: deoD.
* Deoxyadenosine => dAMP. ATP + Deoxyadenosine <=> ADP + dAMP (R02089, EC 2.7.1.76). Catalysed by deoxyadenosine/deoxycytidine kinase: JOP69_09325.
* dAMP <=> dADP. ATP + dAMP <=> ADP + dADP (R01547, EC 2.7.4.3). Catalysed by adenylate kinase: JOP69_16285.
* dAMP <=> Deoxyadenosine. dAMP + H2O <=> Deoxyadenosine + Orthophosphate (R02088, EC 3.1.3.5). Catalysed by 5'/3'-nucleotidase: surE.
* Deoxyinosine <=> Hypoxanthine. Deoxyinosine + Orthophosphate <=> Hypoxanthine + 2-Deoxy-D-ribose 1-phosphate (R02748, EC 2.4.2.1). Catalysed by purine-nucleoside phosphorylase: JOP69_08945; purine-nucleoside phosphorylase: deoD.
* Adenosine <=> Adenine. Adenosine + Orthophosphate <=> Adenine + alpha-D-Ribose 1-phosphate (R01561, EC 2.4.2.1). Catalysed by purine-nucleoside phosphorylase: JOP69_08945; purine-nucleoside phosphorylase: deoD.
* Xanthosine 5'-phosphate => Xanthosine. Xanthosine 5'-phosphate + H2O <=> Xanthosine + Orthophosphate (R02719, EC 3.1.3.5). Catalysed by 5'/3'-nucleotidase: surE.
* Xanthosine <=> Xanthine. Xanthosine + Orthophosphate <=> Xanthine + alpha-D-Ribose 1-phosphate (R02297, EC 2.4.2.1). Catalysed by purine-nucleoside phosphorylase: JOP69_08945; purine-nucleoside phosphorylase: deoD.
* ATP => 3',5'-Cyclic AMP. ATP <=> 3',5'-Cyclic AMP + Diphosphate (R00089, EC 4.6.1.1). Catalysed by adenylate cyclase: JOP69_12740.
* GMP => IMP. IMP + Ammonia + NADP+ <=> GMP + NADPH + H+ (R01134, EC 1.7.1.7). Catalysed by GMP reductase: JOP69_04120.
* dGTP => dGMP. dGTP + H2O <=> dGMP + Diphosphate (R01855, EC 3.6.1.-). Catalysed by XTP/dITP diphosphohydrolase: JOP69_00245.
* dGMP <=> Deoxyguanosine. dGMP + H2O <=> Deoxyguanosine + Orthophosphate (R01968, EC 3.1.3.5). Catalysed by 5'/3'-nucleotidase: surE.
* dGMP <=> dGDP. ATP + dGMP <=> ADP + dGDP (R02090, EC 2.7.4.8). Catalysed by guanylate kinase: gmk.
* N6-Succino-2-amino-2'-deoxyadenylate => dZMP. N6-Succino-2-amino-2'-deoxyadenylate <=> dZMP + Fumarate (R12851, EC 4.3.2.2). Catalysed by adenylosuccinate lyase: purB.
* dZMP => dZDP. dZMP + ATP <=> dZDP + ADP (R12852, EC 2.7.4.8). Catalysed by guanylate kinase: gmk.
* dZDP => dZTP. dZDP + ATP <=> dZTP + ADP (R12853, EC 2.7.4.6). Catalysed by nucleoside-diphosphate kinase: JOP69_05270.
* Deoxyguanosine <=> Guanine. Deoxyguanosine + Orthophosphate <=> Guanine + 2-Deoxy-D-ribose 1-phosphate (R01969, EC 2.4.2.1). Catalysed by purine-nucleoside phosphorylase: JOP69_08945; purine-nucleoside phosphorylase: deoD.
* dGTP => Deoxyguanosine. dGTP + H2O <=> Deoxyguanosine + Triphosphate (R01856, EC 3.1.5.1). Catalysed by dGTPase: JOP69_11005.
* GTP => Guanosine 3'-diphosphate 5'-triphosphate. ATP + GTP <=> AMP + Guanosine 3'-diphosphate 5'-triphosphate (R00429, EC 2.7.6.5). Catalysed by GTP diphosphokinase / guanosine-3',5'-bis(diphosphate) 3'-diphosphatase: JOP69_03910.
* Guanosine 3'-diphosphate 5'-triphosphate <=> Guanosine 3',5'-bis(diphosphate). Guanosine 3'-diphosphate 5'-triphosphate + H2O <=> Guanosine 3',5'-bis(diphosphate) + Orthophosphate (R03409, EC 3.6.1.11, 3.6.1.40). Catalysed by exopolyphosphatase / guanosine-5'-triphosphate,3'-diphosphate pyrophosphatase: JOP69_06960.
* Guanosine 3',5'-bis(diphosphate) <=> GDP. Guanosine 3',5'-bis(diphosphate) + H2O <=> GDP + Diphosphate (R00336, EC 3.1.7.2). Catalysed by GTP diphosphokinase / guanosine-3',5'-bis(diphosphate) 3'-diphosphatase: JOP69_03910.
* GTP => 3',5'-Cyclic GMP. GTP <=> 3',5'-Cyclic GMP + Diphosphate (R00434, EC 4.6.1.1). Catalysed by adenylate cyclase: JOP69_12740.
* IDP <=> ITP. ATP + IDP <=> ADP + ITP (R00722, EC 2.7.4.6). Catalysed by nucleoside-diphosphate kinase: JOP69_05270.
* ITP => IMP. ITP + H2O <=> IMP + Diphosphate (R00720, EC 3.6.1.66). Catalysed by XTP/dITP diphosphohydrolase: JOP69_00245.
* alpha-D-Ribose 1-phosphate <=> D-Ribose 5-phosphate (R01057, EC 5.4.2.2). Catalysed by phosphoglucomutase: JOP69_17495.
* XTP => Xanthosine 5'-phosphate. XTP + H2O <=> Xanthosine 5'-phosphate + Diphosphate (R02720, EC 3.6.1.66). Catalysed by XTP/dITP diphosphohydrolase: JOP69_00245.
* dIDP <=> dITP. ATP + dIDP <=> ADP + dITP (R03530, EC 2.7.4.6). Catalysed by nucleoside-diphosphate kinase: JOP69_05270.
* dITP => 2'-Deoxyinosine 5'-phosphate. dITP + H2O <=> 2'-Deoxyinosine 5'-phosphate + Diphosphate (R03531, EC 3.6.1.66). Catalysed by XTP/dITP diphosphohydrolase: JOP69_00245.
* 3'-AMP => Adenosine. 3'-AMP + H2O <=> Adenosine + Orthophosphate (R01562, EC 3.1.3.6). Catalysed by 5'/3'-nucleotidase: surE.
* Guanosine 3'-phosphate => Guanosine. Guanosine 3'-phosphate + H2O <=> Guanosine + Orthophosphate (R02148, EC 3.1.3.6). Catalysed by 5'/3'-nucleotidase: surE.
* Sulfate => Adenylyl sulfate. ATP + Sulfate <=> Diphosphate + Adenylyl sulfate (R00529, EC 2.7.7.4). Catalysed by sulfate adenylyltransferase subunit 1: JOP69_15015; sulfate adenylyltransferase subunit 2: cysD (JOP69_15010).

Other genes on the map
* JOP69_12760

Modules complete in this genome
* De novo purine biosynthesis, PRPP + glutamine => IMP (M00048)
* Adenine ribonucleotide biosynthesis, IMP => ADP,ATP (M00049)
* Guanine ribonucleotide biosynthesis, IMP => GDP,GTP (M00050)
* Deoxyribonucleotide biosynthesis, ADP/GDP/CDP/UDP => dATP/dGTP/dCTP/dUTP (M00053)
* PRPP biosynthesis, ribose-5P => PRPP (M00005)
